Organism: Komagataella pastoris. Proteins placed by automatic annotation (unreviewed entries).

Sub-pathway: CDP-diacylglycerol from sn-glycerol 3-phosphate
Step 3 of 3: phosphatidate cytidylyltransferase (EC 2.7.7.41). Genes: CDS1 (ATY40_BA7501909, A0A1B2JA83)
  a 1,2-diacyl-sn-glycero-3-phosphate + CTP + H(+) = a CDP-1,2-diacyl-sn-glycerol + diphosphate [RHEA:16229]

Not placed at a step:
Other members. Genes: TAM41 (ATY40_BA7500865, A0A1B2J5I7)

Pathway: CDP-diacylglycerol biosynthesis (phospholipid metabolism) in Komagataella pastoris.
